Organism: Kosakonia arachidis. Proteins placed by automatic annotation (unreviewed entries).

Other members. Genes: lspA (SAMN05192562_103519, A0A1I7CFH1)

Pathway: lipoprotein biosynthesis (signal peptide cleavage) (protein modification) in Kosakonia arachidis.
